Glycine, serine, alanine, and threonine metabolism in Longibaculum muris DSM 29487
Subsystem of AGORA2 Longibaculum muris DSM 29487, a genome-scale metabolic model of Longibaculum muris DSM 29487, version 2.01. It holds 12 reactions and 14 genes.
Reactions are grouped by the subsystem they have in other AGORA2 strains.

1. aspartate kinase, irreversible
   L-aspartate + ATP => 4-Phospho-L-aspartate + ADP  (cytoplasm)
   Genes: Longibaculum_muris_DSM_29487__.RAST.CDS.2880 or Longibaculum_muris_DSM_29487__.RAST.CDS.427 or Longibaculum_muris_DSM_29487__.RAST.CDS.2471

2. aspartate-semialdehyde dehydrogenase, EC 1.2.1.11
   L-Aspartate 4-semialdehyde + Nicotinamide adenine dinucleotide phosphate + hydrogenphosphate <=> 4-Phospho-L-aspartate + proton + Nicotinamide adenine dinucleotide phosphate - reduced  (cytoplasm)
   Genes: Longibaculum_muris_DSM_29487__.RAST.CDS.2881
   MetaNetX MNXR832

3. homoserine dehydrogenase (NADH), EC 1.1.1.3
   L-homoserine + Nicotinamide adenine dinucleotide <=> L-Aspartate 4-semialdehyde + proton + Nicotinamide adenine dinucleotide - reduced  (cytoplasm)
   Genes: Longibaculum_muris_DSM_29487__.RAST.CDS.2879
   MetaNetX MNXR3044

4. homoserine dehydrogenase (NADPH), EC 1.1.1.3
   L-homoserine + Nicotinamide adenine dinucleotide phosphate <=> L-Aspartate 4-semialdehyde + proton + Nicotinamide adenine dinucleotide phosphate - reduced  (cytoplasm)
   Genes: Longibaculum_muris_DSM_29487__.RAST.CDS.2879
   MetaNetX MNXR3045

5. homoserine kinase, EC 2.7.1.39
   ATP + L-homoserine => ADP + proton + O-phosphonato-L-homoserine(2-)  (cytoplasm)
   Genes: Longibaculum_muris_DSM_29487__.RAST.CDS.1518
   Rhea 13988; KEGG R01771; MetaNetX MNXR100737

6. Threonine Synthase, EC 4.2.3.1
   Water + O-phosphonato-L-homoserine(2-) => hydrogenphosphate + L-threonine  (cytoplasm)
   Genes: Longibaculum_muris_DSM_29487__.RAST.CDS.1517
   KEGG R01466; MetaNetX MNXR104846

7. Threonine aldolase
   L-threonine => Acetaldehyde + Glycine  (cytoplasm)
   Genes: Longibaculum_muris_DSM_29487__.RAST.CDS.511

8. Glycine Hydroxymethyltransferase, Reversible, EC 2.1.2.1
   L-serine + 5,6,7,8-Tetrahydrofolate <=> Glycine + Water + 5,10-Methylenetetrahydrofolate  (cytoplasm)
   Genes: Longibaculum_muris_DSM_29487__.RAST.CDS.2246
   Rhea 15484; KEGG R00945; MetaNetX MNXR100142

9. L-Threonine Deaminase, EC 4.3.1.19
   L-threonine => 2-Oxobutanoate + Ammonium  (cytoplasm)
   Genes: Longibaculum_muris_DSM_29487__.RAST.CDS.1209
   KEGG R00996; MetaNetX MNXR104714

10. 3-Phospho-D-glycerateNAD+ 2-oxidoreductase, EC 1.1.1.95
   3-Phospho-D-glycerate + Nicotinamide adenine dinucleotide <=> 3-phosphonatooxypyruvate(3-) + proton + Nicotinamide adenine dinucleotide - reduced  (cytoplasm)
   Genes: Longibaculum_muris_DSM_29487__.RAST.CDS.1807 or Longibaculum_muris_DSM_29487__.RAST.CDS.2603
   MetaNetX MNXR4184

11. Phosphoserine Transaminase, EC 2.6.1.52
   3-phosphonatooxypyruvate(3-) + L-glutamate => 2-Oxoglutarate + O-Phospho-L-serine  (cytoplasm)
   Genes: Longibaculum_muris_DSM_29487__.RAST.CDS.1808
   Rhea 14332; KEGG R04173; MetaNetX MNXR103225

12. Phosphoserine Phosphatase (L-Serine), EC 3.1.3.3
   Water + O-Phospho-L-serine => hydrogenphosphate + L-serine  (cytoplasm)
   Genes: Longibaculum_muris_DSM_29487__.RAST.CDS.485
   Rhea 21211; KEGG R00582; MetaNetX MNXR103260

Genes: Longibaculum_muris_DSM_29487__.RAST.CDS.2881, Longibaculum_muris_DSM_29487__.RAST.CDS.2880, Longibaculum_muris_DSM_29487__.RAST.CDS.427, Longibaculum_muris_DSM_29487__.RAST.CDS.2471, Longibaculum_muris_DSM_29487__.RAST.CDS.2246, Longibaculum_muris_DSM_29487__.RAST.CDS.2879, Longibaculum_muris_DSM_29487__.RAST.CDS.1518, Longibaculum_muris_DSM_29487__.RAST.CDS.1807, Longibaculum_muris_DSM_29487__.RAST.CDS.2603, Longibaculum_muris_DSM_29487__.RAST.CDS.1808, Longibaculum_muris_DSM_29487__.RAST.CDS.485, Longibaculum_muris_DSM_29487__.RAST.CDS.511, Longibaculum_muris_DSM_29487__.RAST.CDS.1209, Longibaculum_muris_DSM_29487__.RAST.CDS.1517